Organism: Thermocrinis albus DSM 14484, genome GCF_000025605.1 (Aquificota); 12 of 46 orthologous groups of one pathway present.

- Cas3, CRISPR-Cas type I system-associated endonuclease/helicase Cas3 (COG1203): THAL_RS00080 (WP_012991061.1, 568 aa)
- Cmr4, CRISPR-Cas system type III CMR-effector complex subunit Cmr4, RAMP superfamily Cas7 group (COG1336): THAL_RS00045 (WP_012991054.1, 306 aa)
- Cas10, CRISPR/Cas system-associated protein Cas10, large subunit of type III CRISPR-Cas systems, contains HD superfamily nuclease domain (COG1353): THAL_RS00035 (WP_012991052.1, 619 aa)
- Cmr1, CRISPR-Cas system type III CMR-effector complex subunit Cmr1, RAMP superfamily Cas7 group (COG1367): THAL_RS00030 (WP_012991051.1, 367 aa)
- Csx1, CRISPR/Cas system-associated protein Csx1, contains CARF domain (COG1517): THAL_RS00060 (WP_012991057.1, 240 aa)
- Cas6, CRISPR/Cas system endoribonuclease Cas6, RAMP superfamily (COG1583): THAL_RS00025 (WP_012991050.1, 239 aa)
- Cmr6, CRISPR/Cas system CMR subunit Cmr6, Cas7 group, RAMP superfamily (COG1604): THAL_RS00055 (WP_012991056.1, 284 aa)
- Cas5, CRISPR/Cas system-associated protein Cas5, RAMP superfamily (COG1688): THAL_RS00070 (WP_012991059.1, 218 aa)
- Cmr3, CRISPR-Cas system type III CMR-effector complex subunit Cmr3, RAMP superfamily Cas5 group (COG1769): THAL_RS00040 (WP_012991053.1, 332 aa)
- Cas7, CRISPR-Cas system type I effector complex subunit Cas7,  RAMP superfamily (COG1857): THAL_RS00065 (WP_012991058.1, 329 aa)
- Cmr5, CRISPR-Cas system type III CMR-effector complex small subunit Cmr5 (COG3337): THAL_RS00050 (WP_012991055.1, 127 aa)
- Cas8b2, CRISPR-Cas system type I-B effector complex large subunit Cas8b2 (COG5939): THAL_RS00075 (WP_012991060.1, 493 aa)
Not found in this genome: Csm5 (COG1332), Csm3 (COG1337), Cas2 (COG1343), Csm2 (COG1421), Cas4 (COG1468), Cas1 (COG1518), Csm4 (COG1567), Cas3 (COG2254), Csa3 (COG3415), Cas9 (COG3513), Cas7 (COG3649), Csm6 (COG4006), Cas4 (COG4343), Cas6a (COG5551), Cas10d (COG5930), Cas12a (COG5931), Cas3f (COG5932), Cas5f (COG5933), Cas6e (COG5934), Cas6f (COG5935), Cas7f (COG5936), Cas8a4 (COG5937), Cas8b1 (COG5938), Cas8b3 (COG5940), Cas8c (COG5941), Cas8e (COG5942), Cas8f (COG5943), Cas8g1 (COG5944), Csb1gr7 (COG5945), Csb5gr5 (COG5946), Csc1gr5 (COG5947), Csc2gr7 (COG5948), Cse2gr11 (COG5949), Csx10gr5 (COG5950)

Pathway or system: CRISPR-Cas system.
